L-isoleucine biosynthesis in Crenobacter caeni

Class: Amino-acid biosynthesis. Proteins placed by automatic annotation (unreviewed entries).

Sub-pathway: 2-oxobutanoate from L-threonine
Step 1 of 1: threonine ammonia-lyase (EC 4.3.1.19). Genes: ilvA (GZH52_06750, A0A6B2KQI6)
  L-threonine = 2-oxobutanoate + NH4(+) [RHEA:22108]

Sub-pathway: L-isoleucine from 2-oxobutanoate
Step 1 of 4: acetolactate synthase (EC 2.2.1.6). Genes: ilvN (GZH52_12500, A0A6B2KU55), ilvB (GZH52_12495, A0A6B2KUC1)
  2 pyruvate + H(+) = (2S)-2-acetolactate + CO2 [RHEA:25249]
Step 2 of 4: ketol-acid reductoisomerase (NADP(+)) (EC 1.1.1.86); ketol-acid reductoisomerase [NAD(P)(+)] (EC 1.1.1.383). Genes: ilvC (GZH52_12505, A0A6B2KTY5)
  (2R)-2,3-dihydroxy-3-methylbutanoate + NADP(+) = (2S)-2-acetolactate + NADPH + H(+) [RHEA:22068]
  (2R,3R)-2,3-dihydroxy-3-methylpentanoate + NADP(+) = (S)-2-ethyl-2-hydroxy-3-oxobutanoate + NADPH + H(+) [RHEA:13493]
Step 3 of 4: dihydroxy-acid dehydratase (EC 4.2.1.9). Genes: ilvD (GZH52_10250, A0A6B2KSP8)
  (2R,3R)-2,3-dihydroxy-3-methylpentanoate = (S)-3-methyl-2-oxopentanoate + H2O [RHEA:27694]
  (2R)-2,3-dihydroxy-3-methylbutanoate = 3-methyl-2-oxobutanoate + H2O [RHEA:24809]
Step 4 of 4: branched-chain-amino-acid transaminase (EC 2.6.1.42). Genes: ilvE (GZH52_06050, A0A6B2KQD0)
  L-valine + 2-oxoglutarate = 3-methyl-2-oxobutanoate + L-glutamate [RHEA:24813]
  L-leucine + 2-oxoglutarate = 4-methyl-2-oxopentanoate + L-glutamate [RHEA:18321]
  L-isoleucine + 2-oxoglutarate = (S)-3-methyl-2-oxopentanoate + L-glutamate [RHEA:24801]
